Nitrogen metabolism in endosymbiont of Ridgeia piscesae
Subsystem of EMBL GEMs endosymbiont of Ridgeia piscesae, a genome-scale metabolic model of endosymbiont of Ridgeia piscesae. It holds 8 reactions and 10 genes.
The model file names no subsystems; reactions are grouped by the subsystem or pathway that their identifiers have in BiGG, VMH, KEGG or MetaCyc, so a group may be only a fragment of its pathway.

reaction | equation | compartment | EC | gene rule | PMID
AGMDA: Agmatine deaminase | Agmatine + H2O -> H+ + Ammonium + N-Carbamoylputrescine | cytosol | 3.5.3.12 | WP_057956981.1 | -
CBPAH: N-carbamoylputrescine amidohydrolase | 2 H+ + 2 H2O + N-Carbamoylputrescine -> Bicarbonate + Ammonium + Putrescine | cytosol | - | WP_057956980.1 | -
ALLTN: Allantoinase | Allantoin + H2O -> Allantoate + H+ | cytosol | 3.5.2.5 | - | -
GLYCL_2: GLYCL 2 | CO2 + 5,10-Methylenetetrahydrofolate + NADH + Ammonium -> Glycine + NAD+ + 5,6,7,8-Tetrahydrofolate | cytosol | 2.1.2.10 | WP_057956629.1 | -
NAR_syn: Ferredoxin-nitrate reductase | 2 H+ + Nitrate + 2 Reduced ferredoxin -> H2O + Nitrite + 2 Oxidized ferredoxin | cytosol | 1.7.7.2 | WP_057956063.1 | -
NO3R1bpp: Nitrate reductase (Ubiquinol-8) | Ubiquinol-8 [cytosol] + Nitrate [periplasm] -> Ubiquinone-8 [cytosol] + H2O [periplasm] + Nitrite [periplasm] | several | - | (WP_057956869.1 and WP_057957081.1 and WP_060528241.1) or (WP_057955115.1 and WP_057955116.1 and WP_057956869.1 and WP_057957081.1 and WP_060528241.1) | -
NO3R2bpp: Nitrate reductase (Menaquinol-8) (periplasm) | Menaquinol 8 [cytosol] + Nitrate [periplasm] -> Menaquinone 8 [cytosol] + H2O [periplasm] + Nitrite [periplasm] | several | 1.7.99.4 | WP_057956869.1 and WP_057957081.1 and WP_060528241.1 | -
UGLYCH: Ureidoglycolate hydrolase | 2 H+ + H2O + (-)-Ureidoglycolate -> CO2 + Glyoxylate + 2 Ammonium | cytosol | 3.5.3.19 | WP_057957142.1 | -